IMP biosynthesis via de novo pathway in Streptomyces puniciscabiei

Class: Purine metabolism. Proteins placed by automatic annotation (unreviewed entries).

Sub-pathway: IMP from 5-formamido-1-(5-phospho-D-ribosyl)imidazole-4-carboxamide
Step 1 of 1: IMP cyclohydrolase (EC 3.5.4.10); phosphoribosylaminoimidazolecarboxamide formyltransferase (EC 2.1.2.3). Genes: purH (FB563_1980, A0A542UD84)
  IMP + H2O = 5-formamido-1-(5-phospho-D-ribosyl)imidazole-4-carboxamide [RHEA:18445]
  (6R)-10-formyltetrahydrofolate + 5-amino-1-(5-phospho-beta-D-ribosyl)imidazole-4-carboxamide = 5-formamido-1-(5-phospho-D-ribosyl)imidazole-4-carboxamide + (6S)-5,6,7,8-tetrahydrofolate [RHEA:22192]

Sub-pathway: N(1)-(5-phospho-D-ribosyl)glycinamide from 5-phospho-alpha-D-ribose 1-diphosphate
Step 1 of 2: amidophosphoribosyltransferase (EC 2.4.2.14). Genes: purF (FB563_2994, A0A542UFZ4)
  5-phospho-beta-D-ribosylamine + L-glutamate + diphosphate = 5-phospho-alpha-D-ribose 1-diphosphate + L-glutamine + H2O [RHEA:14905]
Step 2 of 2: phosphoribosylamine--glycine ligase (EC 6.3.4.13). Genes: purD (FB563_2975, A0A542UFX2)
  5-phospho-beta-D-ribosylamine + glycine + ATP = N(1)-(5-phospho-beta-D-ribosyl)glycinamide + ADP + phosphate + H(+) [RHEA:17453]

Sub-pathway: N(2)-formyl-N(1)-(5-phospho-D-ribosyl)glycinamide from N(1)-(5-phospho-D-ribosyl)glycinamide (10-formyl THF route)
Step 1 of 1: phosphoribosylglycinamide formyltransferase 1 (EC 2.1.2.2). Genes: purN (FB563_1981, A0A542UD81)
  N(1)-(5-phospho-beta-D-ribosyl)glycinamide + (6R)-10-formyltetrahydrofolate = N(2)-formyl-N(1)-(5-phospho-beta-D-ribosyl)glycinamide + (6S)-5,6,7,8-tetrahydrofolate + H(+) [RHEA:15053]

Sub-pathway: 5-amino-1-(5-phospho-D-ribosyl)imidazole from N(2)-formyl-N(1)-(5-phospho-D-ribosyl)glycinamide
Step 1 of 2: phosphoribosylformylglycinamidine synthase (EC 6.3.5.3). Genes: purS (FB563_2987, A0A542UFY3), purL (FB563_2989, A0A542UFZ6)
  N(2)-formyl-N(1)-(5-phospho-beta-D-ribosyl)glycinamide + L-glutamine + ATP + H2O = 2-formamido-N(1)-(5-O-phospho-beta-D-ribosyl)acetamidine + L-glutamate + ADP + phosphate + H(+) [RHEA:17129]
Step 1 of 2: phosphoribosylformylglycinamidine synthase (EC 6.3.5.3); glutaminase (EC 3.5.1.2). Genes: purQ (FB563_2988, A0A542UFY1)
  N(2)-formyl-N(1)-(5-phospho-beta-D-ribosyl)glycinamide + L-glutamine + ATP + H2O = 2-formamido-N(1)-(5-O-phospho-beta-D-ribosyl)acetamidine + L-glutamate + ADP + phosphate + H(+) [RHEA:17129]
  L-glutamine + H2O = L-glutamate + NH4(+) [RHEA:15889]
Step 2 of 2: phosphoribosylformylglycinamidine cyclo-ligase (EC 6.3.3.1). Genes: purM (FB563_2995, A0A542UG11)
  2-formamido-N(1)-(5-O-phospho-beta-D-ribosyl)acetamidine + ATP = 5-amino-1-(5-phospho-beta-D-ribosyl)imidazole + ADP + phosphate + H(+) [RHEA:23032]

Sub-pathway: 5-amino-1-(5-phospho-D-ribosyl)imidazole-4-carboxylate from 5-amino-1-(5-phospho-D-ribosyl)imidazole (N5-CAIR route)
Step 1 of 2: 5-(carboxyamino)imidazole ribonucleotide synthase (EC 6.3.4.18). Genes: purK (FB563_3631, A0A542UHN6)
  5-amino-1-(5-phospho-beta-D-ribosyl)imidazole + hydrogencarbonate + ATP = 5-carboxyamino-1-(5-phospho-D-ribosyl)imidazole + ADP + phosphate + 2 H(+) [RHEA:19317]
Step 2 of 2: 5-(carboxyamino)imidazole ribonucleotide mutase (EC 5.4.99.18). Genes: purE (FB563_3632, A0A542UHN7)
  5-carboxyamino-1-(5-phospho-D-ribosyl)imidazole + H(+) = 5-amino-1-(5-phospho-D-ribosyl)imidazole-4-carboxylate [RHEA:13193]

Sub-pathway: 5-amino-1-(5-phospho-D-ribosyl)imidazole-4-carboxamide from 5-amino-1-(5-phospho-D-ribosyl)imidazole-4-carboxylate
Step 1 of 2: phosphoribosylaminoimidazolesuccinocarboxamide synthase (EC 6.3.2.6). Genes: purC (FB563_2978, A0A542UFY9)
  5-amino-1-(5-phospho-D-ribosyl)imidazole-4-carboxylate + L-aspartate + ATP = (2S)-2-[5-amino-1-(5-phospho-beta-D-ribosyl)imidazole-4-carboxamido]succinate + ADP + phosphate + 2 H(+) [RHEA:22628]
Step 2 of 2: adenylosuccinate lyase (EC 4.3.2.2). Genes: FB563_5746 (A0A542UNG1)
  (2S)-2-[5-amino-1-(5-phospho-beta-D-ribosyl)imidazole-4-carboxamido]succinate = 5-amino-1-(5-phospho-beta-D-ribosyl)imidazole-4-carboxamide + fumarate [RHEA:23920]
  N(6)-(1,2-dicarboxyethyl)-AMP = fumarate + AMP [RHEA:16853]

Sub-pathway: formate from 10-formyl-5,6,7,8-tetrahydrofolate
Step 1 of 1: formyltetrahydrofolate deformylase (EC 3.5.1.10). Genes: purU (FB563_6588, A0A542THY8), purU (FB563_3293, A0A542UGS6)
  (6R)-10-formyltetrahydrofolate + H2O = (6S)-5,6,7,8-tetrahydrofolate + formate + H(+) [RHEA:19833]
